Organism: Solanum lycopersicum
Source: MapMan bin assignment (MapMan store resource 539)

Genes assigned to this bin (2):
- LOC101243777 (serine/threonine-protein kinase Aurora-2)
- LOC101245189 (serine/threonine-protein kinase Aurora-2)

MapMan bin: Cell division > cytokinesis > cell-plate formation > protein kinase (alpha-AURORA/AUR)
Identifier: 13.4.2.1
Parent bin: Cell division > cytokinesis > cell-plate formation
